# Carbohydrate metabolism > mannose metabolism

Organism: Capsicum annuum
Source: MapMan bin assignment (PLAZA 5.0)

Carbohydrate metabolism > mannose metabolism > phosphomannose isomerase (PMI) (4):
CAN.G225.8 CAN.G225.9 CAN.G625.26 CAN.G82.11

Carbohydrate metabolism > mannose metabolism > phosphomannomutase (3):
- CAN.G70.8
- CAN.G839.3
- CAN.G70.9

Carbohydrate metabolism > mannose metabolism > aldose 6-phosphate reductase (1):
- CAN.G899.1

Carbohydrate metabolism > mannose metabolism > phosphosugar phosphatase (1):
CAN.G572.40

Identifier: 3.6
Parent bin: Carbohydrate metabolism
Child terms with annotated genes: Carbohydrate metabolism > mannose metabolism > phosphomannose isomerase (PMI) (4); Carbohydrate metabolism > mannose metabolism > phosphomannomutase (3); Carbohydrate metabolism > mannose metabolism > aldose 6-phosphate reductase (1); Carbohydrate metabolism > mannose metabolism > phosphosugar phosphatase (1)
